Trehalose biosynthesis in Corynebacterium pollutisoli

Class: Glycan biosynthesis. Proteins placed by automatic annotation (unreviewed entries).

Member: trehalose-phosphatase (EC 3.1.3.12). Genes: SAMN06295981_2331 (A0A1X7K915)
  alpha,alpha-trehalose 6-phosphate + H2O = alpha,alpha-trehalose + phosphate [RHEA:23420]
Other members. Genes: SAMN06295981_0435 (A0A1X7I5V0)
